Purine nucleoside salvage in Solemya elarraichensis gill symbiont

Class: Purine metabolism. Proteins placed by automatic annotation (unreviewed entries).

Member: purine-nucleoside phosphorylase (EC 2.4.2.1). Genes: BOW52_07020 (A0A1T2L3J3)
  a purine D-ribonucleoside + phosphate = a purine nucleobase + alpha-D-ribose 1-phosphate [RHEA:19805]
